MapMan bin: Protein modification > phosphorylation > TKL protein kinase superfamily > RLCK-IX receptor-like protein kinase families
Species: Punica granatum
Database: MapMan bin assignment (PLAZA 5.0)
Identifier: 18.4.1.39
Parent bin: Protein modification > phosphorylation > TKL protein kinase superfamily
Child terms with annotated genes: Protein modification > phosphorylation > TKL protein kinase superfamily > RLCK-IX receptor-like protein kinase families > receptor-like protein kinase (RLCK-IXa) (1); Protein modification > phosphorylation > TKL protein kinase superfamily > RLCK-IX receptor-like protein kinase families > receptor-like protein kinase (RLCK-IXb) (17)

Protein modification > phosphorylation > TKL protein kinase superfamily > RLCK-IX receptor-like protein kinase families > receptor-like protein kinase (RLCK-IXa) (1):
PGR042G3204

Protein modification > phosphorylation > TKL protein kinase superfamily > RLCK-IX receptor-like protein kinase families > receptor-like protein kinase (RLCK-IXb) (17):
PGR042G1306, PGR031G2166, PGR031G3086, PGR042G1205, PGR031G0791, PGR031G2955, PGR031G2817, PGR044G1449, PGR044G2201, PGR142G3124, PGR042G2154, PGR042G1701, PGR102G2140, PGR119G0760, PGR142G0696, PGR142G0319, PGR102G0397
